Organism: Deinococcus yavapaiensis KR-236. Proteins placed by automatic annotation (unreviewed entries).

Member: glucose-6-phosphate isomerase (EC 5.3.1.9). Genes: pgi (DES52_101262, A0A318SBN5)
  alpha-D-glucose 6-phosphate = beta-D-fructose 6-phosphate [RHEA:11816]
Member: triose-phosphate isomerase (EC 5.3.1.1). Genes: tpiA (DES52_11061, A0A318S3I6)
  D-glyceraldehyde 3-phosphate = dihydroxyacetone phosphate [RHEA:18585]
Member: phosphoenolpyruvate carboxykinase (ATP) (EC 4.1.1.49). Genes: pckA (DES52_104214, A0A318SA53)
  oxaloacetate + ATP = phosphoenolpyruvate + ADP + CO2 [RHEA:18617]

Pathway: gluconeogenesis (carbohydrate biosynthesis) in Deinococcus yavapaiensis KR-236.
